MapMan bin: DNA damage response > nucleotide excision repair (NER) > global genome nucleotide excision repair (GG-NER) > DNA repair protein (XPC)
Species: Cucumis sativus
Database: MapMan bin assignment (MapMan store resource 536)
Identifier: 14.6.1.2
Parent bin: DNA damage response > nucleotide excision repair (NER) > global genome nucleotide excision repair (GG-NER)

Genes assigned to this bin (1):
- csav3_5g024160
